# Cyanoamino acid metabolism - Citrobacter werkmanii
KEGG pathway cwe00460
Organism: Citrobacter werkmanii (Prokaryotes > Bacteria > Enterobacteria > Citrobacter)
Projected from a reference pathway through KEGG orthologs, so not all of it need apply to this organism.
Class: Metabolism > Metabolism of other amino acids

## Reactions
  L-Aspartate => L-Asparagine. ATP + L-Aspartate + Ammonia <=> AMP + Diphosphate + L-Asparagine (R00483, EC 6.3.1.1). Catalysed by aspartate--ammonia ligase: CO701_22005.
  L-Asparagine => L-Aspartate. L-Asparagine + H2O <=> L-Aspartate + Ammonia (R00485, EC 3.5.1.1). Catalysed by L-asparaginase: CO701_11860, CO701_02400; L-asparaginase / beta-aspartyl-peptidase: CO701_14625.
  3-Cyano-L-alanine => gamma-Glutamyl-beta-cyanoalanine. 3-Cyano-L-alanine + L-Glutamate <=> gamma-Glutamyl-beta-cyanoalanine + H2O (R03970, EC 2.3.2.2). Catalysed by gamma-glutamyltranspeptidase / glutathione hydrolase: CO701_23560.
  3-Aminopropiononitrile => gamma-Glutamyl-beta-aminopropiononitrile. 3-Aminopropiononitrile + L-Glutamate <=> gamma-Glutamyl-beta-aminopropiononitrile + H2O (R03971, EC 2.3.2.2). Catalysed by gamma-glutamyltranspeptidase / glutathione hydrolase: CO701_23560.
  Dhurrin => (S)-4-Hydroxymandelonitrile. Dhurrin + H2O <=> (S)-4-Hydroxymandelonitrile + beta-D-Glucose (R10035, EC 3.2.1.21). Catalysed by beta-glucosidase: CO701_07225.
  Glycine <=> L-Serine. 5,10-Methylenetetrahydrofolate + Glycine + H2O <=> Tetrahydrofolate + L-Serine (R00945, EC 2.1.2.1). Catalysed by glycine hydroxymethyltransferase: CO701_05115.
  Prunasin => Mandelonitrile. Prunasin + H2O <=> Mandelonitrile + D-Glucose (R02558, EC 3.2.1.21). Catalysed by beta-glucosidase: CO701_07225.
  Amygdalin => Prunasin. Prunasin + D-Glucose <=> Amygdalin + H2O (R02985, EC 3.2.1.21). Catalysed by beta-glucosidase: CO701_07225.
  Lotaustralin => (2R)-2-Hydroxy-2-methylbutanenitrile. Lotaustralin + H2O <=> (2R)-2-Hydroxy-2-methylbutanenitrile + beta-D-Glucose (R10039, EC 3.2.1.21). Catalysed by beta-glucosidase: CO701_07225.
  Linamarin => Acetone cyanohydrin. Linamarin + H2O <=> Acetone cyanohydrin + beta-D-Glucose (R10040, EC 3.2.1.21). Catalysed by beta-glucosidase: CO701_07225.
